Exchange and demand reactions in Tardiphaga robiniae Vaf 07
Subsystem of EMBL GEMs Tardiphaga robiniae Vaf 07, a genome-scale metabolic model of Tardiphaga robiniae Vaf 07. It holds 180 reactions.

Boundary reactions, extracellular space, both ways: D-Glucose; H2O; 2-Dehydro-D-gluconate; H+; 3,4-Dihydroxy-trans-cinnamate; L-Leucine; 3 Hydroxyphenylacetic acid; 3-Methylbutanoic acid; 4-Aminobenzoate; L-Alanine; Chloride; Dextrin; L-Arabinose; Acetaldehyde; Acetate; Phosphate; Adenosine; Inosine; Ammonium; Acetamide; Agmatine; 2-Oxoglutarate; L-Malate; L-Glutamine; Glycine; L-Threonine; AMP; Maltose; D Arabinose; Fe3+; L-Lysine; Ornithine; L-Aspartate; L-Phenylalanine; Arsenite; Arsenate; Potassium; L-Proline; Methanol; Butanesulfonate; Butanesulfonate; Butyrate (n-C4:0); Benzaldehyde; Benzoate; Calcium; Catechol; N,N'-diacetylchitobiose; Citrate; Magnesium; Mn2+; Co2+; Zinc; Succinate; Formate; Oxalate; CMP; CO2; Cytosine; Cu2+; Cu+; Cyanate; O2; L-Glutamate; Cytidine; Diacetyl; Deoxyadenosine; DAMP; Decanoate (n-C10:0); DCMP; Deoxycytidine; 2-Dehydro-3-deoxy-D-gluconate; DGMP; Deoxyguanosine; Dihydroxyacetone; D-Lactate; Deoxyribose; DTMP; D-Galacturonate; Ethanesulfonate; Ethanesulfonate; Ethanol; H2; Fe2+; Enterochelin; Ferulate; Folate; D-Fructose; Fumarate; Sn-Glycero-3-phosphocholine; Sn-Glycero-3-phospho-1-inositol; Glycerophosphoserine; D-Galactonate; D Galactarate; D-Galactarate; D-Gluconate; D-Glucuronate; Glycerol 3-phosphate; Glycine betaine; Glycerol 2-phosphate; Glycolate; Glycerol; 4-Amino-4-deoxy-L-arabinose modified core oligosaccharide lipid A (G. metallireducens, variant 1); GMP; Guanosine; Guanine; Hydrogen sulfide; 3-hydroxycinnamic acid; Protoheme; Hexanesulfonate; L-Histidine; 4-Hydroxyphenylacetate; 3-(3-hydroxy-phenyl)propionate; Hypoxanthine; Taurine; Isobutyrate; L-Isoleucine; IMP; Myo-Inositol; Isethionic acid; Isethionate; KDO(2)-lipid IV(A); L-Lactate; D-Malate; Maltoheptaose; L-Methionine; Molybdate; Methanesulfonate; NMN; Nitrite; UMP; N Ribosylnicotinamide C11H15N2O5; Nitrate; Nitric oxide; Uridine; Oxaloacetate; Octanoate (n-C8:0); Orotate; Phenylacetic acid; Propionate (n-C3:0); Phenylpropanoate; L-Prolinylglycine; Putrescine; Pyruvate; Quinate; Sulfate; Urate; L-Tyrosine; L-Valine; Ribitol; D-Ribose.

Boundary reactions, extracellular space, both ways: Salmochelin-S4-Fe-III; Salmochelin-S4; D-Sorbitol; Shikimate; Sulfite; Sulfur; Sucrose; Sulfoacetate; Sulfoacetate; Trans 4 Hydroxycinnamate; D-tartrate; L-tartrate; Thymidine; Toluene; Trehalose; Thiosulfate; Xanthine; Xanthosine 5'-phosphate; Xanthosine; Xylan (12 backbone units, 3 glcur side chain); Xylan (4 backbone units, 1 glcur side chain); Xylan (8 backbone units, 2 glcur side chain); D-Xylose.

Boundary reactions, cytosol, leaves the system: 4-Hydroxy-benzyl alcohol; 5'-deoxyribose; Aminoacetaldehyde; Bis-molybdopterin guanine dinucleotide; Heme O; Lipoate (protein bound); Siroheme.